Chlorophyll degradation in Oryza sativa Japonica Group

Class: Porphyrin-containing compound metabolism. Proteins placed by automatic annotation (unreviewed entries).

Member: chlorophyllase (EC 3.1.1.14). Genes: Os10g0419600 (A0A0P0XUB0)
  a chlorophyll + H2O = a chlorophyllide + phytol + H(+) [RHEA:19605]
Other members. Genes: Os07g0665801 (A0A0P0X9W9)
